Gut microbiome atlas model msp_0317, a genome-scale metabolic model of unclassified Clostridiales 5 (metagenomic species pangenome msp_0317): subsystems with one or two reactions
The model file names no subsystems; reactions are grouped by the subsystem or pathway that their identifiers have in BiGG, VMH, KEGG or MetaCyc, so a group may be only a fragment of its pathway.

(aminomethyl)phosphonate degradation
1. Pyrophosphate phosphohydrolase (rxn00001), EC 3.6.1.1
   H2O + PPi -> 2 Phosphate + 2 H+  (cytosol)

pyruvate fermentation to acetate and lactate I
1. pyruvate:NAD+ 2-oxidoreductase (CoA-acetylating) (rxn00154), EC 1.2.4.1, 1.8.1.4, 2.3.1.12, 1.2.1.51
   NAD + CoA + Pyruvate -> NADH + CO2 + Acetyl-CoA  (cytosol)

superoxide radicals degradation
1. Superoxide:superoxide oxidoreductase (rxn00206), EC 1.15.1.1
   2 O2- -> O2 + H2O2  (cytosol)

superpathway of chorismate metabolism
1. GTP 7,8-8,9-dihydrolase (rxn00299), EC 3.5.4.16
   H2O + GTP -> Formate + H+ + 7,8-Dihydroneopterin 3'-triphosphate  (cytosol)

sorbitol biosynthesis II
1. D-Glucose:D-fructose oxidoreductase (rxn00633), EC 1.1.99.28
   D-Glucose + D-Fructose -> Gluconolactone + Sorbitol  (cytosol)

beta-alanine biosynthesis II
1. Propanoate:CoA ligase (AMP-forming) (rxn00674), EC 6.2.1.17, 6.2.1.1
   ATP + CoA + H+ + Propionate -> PPi + AMP + Propionyl-CoA  (cytosol)

glycerol degradation V
1. Phosphoenolpyruvate:glycerone phosphotransferase (rxn00745), EC 2.7.1.121
   Phosphoenolpyruvate + Glycerone -> Pyruvate + Glycerone-phosphate  (cytosol)

choline-O-sulfate degradation
1. Choline sulfate sulfohydrolase (rxn00756), EC 3.1.6.6
   H2O + Choline sulfate -> Sulfate + H+ + Choline  (cytosol)

Synthesis and degradation of ketone bodies
1. (S)-3-Hydroxy-3-methylglutaryl-CoA acetoacetate-lyase (rxn00991), EC 4.1.3.4
   HMG-CoA <-> Acetyl-CoA + Acetoacetate  (cytosol)
2. (R)-3-Hydroxybutanoate:NAD+ oxidoreductase (rxn00992), EC 1.1.1.30
   NAD + (R)-3-Hydroxybutanoate <-> NADH + H+ + Acetoacetate  (cytosol)

succinoglycan biosynthesis
1. UDP galactose:undecaprenyl-phosphate galactose phosphotransferase (rxn01119), EC 2.7.8.6
   UDP-galactose + Undecaprenylphosphate <-> UMP + alpha-D-Galactosyl-diphosphoundecaprenol  (cytosol)

D-arabinose degradation II
1. D-Arabinose ketol-isomerase (rxn01152), EC 5.3.1.3
   D-Arabinose <-> D-Ribulose  (cytosol)

4-hydroxyphenylacetate degradation
1. 4-hydroxy-2-oxo-heptandioate succinate semialdehyde-lyase (rxn01202), EC 4.1.2.-
   4-Hydroxy-2-ketopimelate <-> Pyruvate + 4-Oxobutanoate  (cytosol)

L-idonate degradation
1. D-Gluconate:NAD+ 5-oxidoreductase (rxn01276), EC 1.1.1.69
   NADH + H+ + 5-Dehydrogluconate -> NAD + GLCN  (cytosol)
2. D-Gluconate:NADP+ 5-oxidoreductase (rxn01278), EC 1.1.1.69
   NADPH + H+ + 5-Dehydrogluconate -> NADP + GLCN  (cytosol)

sedoheptulose bisphosphate bypass
1. ATP:Sedoheptulose 7-phosphate 1-phosphotransferase (rxn01343), EC 2.7.1.11
   ATP + Sedoheptulose7-phosphate -> ADP + Sedoheptulose 1,7-bisphosphate  (cytosol)

L-lysine biosynthesis I
1. L-Aspartate-4-semialdehyde hydro-lyase (adding pyruvate and (rxn01644), EC 4.2.1.52
   Pyruvate + L-Aspartate4-semialdehyde -> 2 H2O + H+ + Dihydrodipicolinate  (cytosol)

C5-Branched dibasic acid metabolism
1. Itaconate:CoA ligase (ADP-forming) (rxn01731), EC 6.2.1.5
   ATP + CoA + Itaconate <-> ADP + Phosphate + Itaconyl-CoA  (cytosol)
2. Succinyl-CoA:citramalate CoA-transferase (rxn01734), EC 2.8.3.7
   Succinyl-CoA + Itaconate <-> Succinate + Itaconyl-CoA  (cytosol)

Phosphonate and phosphinate metabolism
1. CTP:choline-phosphate cytidylyltransferase (rxn01885), EC 2.7.7.15
   CTP + H+ + 2-Trimethylaminoethylphosphonate <-> PPi + CMP-2-trimethylaminoethylphosphonate  (cytosol)
2. acetyl-CoA:demethylphosphinothricin N-acetyltransferase (rxn14043), EC 2.3.1.-, 2.3.1.183
   Acetyl-CoA + Demethylphosphinothricin <-> CoA + N-Adpt  (cytosol)

methylglyoxal degradation VI
1. (R)-Propane-1,2-diol:NAD+ oxidoreductase (rxn02209), EC 1.1.1.77
   NADH + H+ + D-Lactaldehyde -> NAD + (R)-1,2-Propanediol  (cytosol)

superpathway of seleno-compound metabolism
1. O3-Acetyl-L-serine acetate-lyase (adding hydrogen sulfide) (rxn02571), EC 2.5.1.47
   O-Acetyl-L-serine + Selenide <-> Acetate + H+ + Selenocysteine  (cytosol)

arachidonate metabolites biosynthesis
1. (5-Glutamyl)-peptide:amino-acid 5-glutamyltransferase (rxn02727), EC 2.3.2.2
   H2O + Leukotriene C4 <-> L-Glutamate + LTD4  (cytosol)

D-Arginine and D-ornithine metabolism
1. D-threo-2,4-diaminopentanoate:NADP+ oxidoreductase(phosphorylating) (rxn02931), EC 1.2.1.12, 1.4.1.12
   H2O + NADP + 2,4-Diaminopentanoate <-> NADPH + NH3 + H+ + 2-Amino-4-oxopentanoate  (cytosol)

lactose degradation II
1. 3-Ketolactose galactohydrolase (rxn03273), EC 3.2.1.23
   H2O + 3-Ketolactose -> beta-D-Glucose + 3-Keto-beta-D-galactose  (cytosol)

Ethylbenzene degradation
1. 2-Hydroxy-6-oxo-octa-2,4-dienoate acylhydrolase (rxn03667), EC 3.7.1.-
   H2O + 2-Hydroxy-6-oxo-octa-2,4-dienoate -> H+ + Propionate + Oxopent-4-enoate  (cytosol)
2. rxn03796, EC 2.3.1.16, 2.3.1.-
   CoA + Benzoyl acetyl-CoA -> Acetyl-CoA + Benzoyl-CoA  (cytosol)

Biosynthesis of 12-, 14- and 16-membered macrolides
1. rxn03809, EC 2.1.1.254
   S-Adenosyl-homocysteine + H+ + Abomacetin <-> S-Adenosyl-L-methionine + Erythromycin C  (cytosol)
2. rxn03821, EC 2.1.1.254
   S-Adenosyl-homocysteine + H+ + Erythromycin B <-> S-Adenosyl-L-methionine + Erythromycin D  (cytosol)

poly(ribitol phosphate) wall teichoic acid biosynthesis I (B. subtilis)
1. UDP-N-acetyl-D-mannosamine:N-acetyl-beta-D- (rxn03852), EC 2.4.1.187
   UDP-N-acetyl-D-mannosamine + Undecaprenyl diphospho N-acetyl-glucosamine <-> UDP + N-Acetyl-beta-D-mannosaminyl-1,4-N-acetyl-D- glucosaminyldiphosphoundecaprenol  (cytosol)

Butirosin and neomycin biosynthesis
1. FMNH2:NADP+ oxidoreductase (rxn03975), EC 1.5.1.29
   NADPH + FMN + H+ -> NADP + FMNH2  (cytosol)

Xylene degradation
1. 2-Hydroxy-5-methyl-cis,cis-muconic-semialdehyde formylhydrolase (rxn04096), EC 3.7.1.9
   H2O + 2-Hydroxy-5-methyl-cis,cis-muconic semialdehyde -> Formate + H+ + 2-Hydroxy-cis-hex-2,4-dienoate  (cytosol)

Limonene and pinene degradation
1. Aldehyde:NAD+ oxidoreductase (rxn04234), EC 1.2.1.3
   H2O + NAD + Perillaldehyde -> NADH + 2 H+ + Perillic acid  (cytosol)
2. 4-isopropenyl-7-methyloxepan-2-one lactonohydrolase (rxn14136), EC 3.1.1.83
   H2O + (4S,7R)-4-Isopropenyl-7-methyl-2-oxo-oxepanone -> (3S)-6-Hydroxy-3-isopropenyl-heptanoate  (cytosol)

Biosynthesis of ansamycins
1. sedoheptulose-7-phosphate:D-glyceraldehyde-3-phosphate (rxn04443), EC 2.2.1.1
   ribose-5-phosphate + Aminofructose 6-phosphate -> Sedoheptulose7-phosphate + Iminoerythrose 4-phosphate  (cytosol)
2. rxn04447
   NADH + H+ + UDP-3-ketoglucose -> NAD + UDP-glucose  (cytosol)

Biosynthesis of vancomycin group antibiotics
1. rxn04482
   FMN + (S)-4-Hydroxymandelate -> FMNH2 + 4-Hydroxybenzoylformate  (cytosol)

Naphthalene degradation
1. alcohol:NAD+ oxidoreductase (rxn04726), EC 1.1.1.1
   NADH + H+ + 1-Naphthaldehyde -> NAD + 1-Naphthalenemethanol  (cytosol)
2. alcohol:NAD+ oxidoreductase (rxn04736), EC 1.1.1.1
   NADH + H+ + 2-Naphthaldehyde -> NAD + (2-Naphthyl)methanol  (cytosol)

Carotenoid biosynthesis
1. xanthoxin:NAD+ oxidoreductase (rxn04763), EC 1.1.1.288
   NADH + H+ + Abscisic aldehyde -> NAD + Xanthoxin  (cytosol)

Metabolism of xenobiotics by cytochrome P450
1. 1,2-Dihydronaphthalene-1,2-diol dehydrogenase (rxn04822), EC 1.3.1.20
   NADP + 1,2-Dihydronaphthalene-1,2-diol -> NADPH + H+ + 1,2-Naphthalenediol  (cytosol)

colanic acid building blocks biosynthesis
1. rxn04865, EC 1.1.1.271
   GDP-4-dehydro-D-rhamnose <-> GDP-4-keto-6-L-deoxygalactose  (cytosol)

adenosylcobalamin biosynthesis II (aerobic)
1. S-adenosyl-L-methionine:precorrin-1 C-methyltransferase (rxn05006), EC 2.1.1.107
   S-Adenosyl-homocysteine + H+ + Precorrin 2 -> S-Adenosyl-L-methionine + Precorrin 1  (cytosol)
2. S-adenosyl-L-methionine:uroporphyrinogen-III C-methyltransferase (rxn05005), EC 2.1.1.107
   S-Adenosyl-homocysteine + H+ + Precorrin 1 -> S-Adenosyl-L-methionine + UroporphyrinogenIII  (cytosol)

kojibiose degradation
1. 2-alpha-D-glucosyl-D-glucose:phosphate beta-D-glucosyltransferase (rxn05025), EC 2.4.1.230
   Phosphate + H+ + 2-alpha-D-Glucosyl-D-glucose <-> D-Glucose + beta-D-Glucose 1-phosphate  (cytosol)

oxalate degradation II
1. formyl-CoA:oxalate CoA-transferase (rxn05044), EC 2.8.3.16
   Oxalate + Formyl-CoA <-> Formate + Oxalyl-CoA  (cytosol)

long-chain fatty acid activation
1. fatty-acid--CoA ligase (tetradecanoate) (rxn05736), EC 6.2.1.3
   ATP + CoA + H+ + Myristic acid -> PPi + AMP + Myristoyl-CoA  (cytosol)

Glycosphingolipid biosynthesis - ganglio series
1. N-Acetyl-D-galactosaminyl-(N-acetylneuraminyl)-D-galactosyl-D- (rxn06737), EC 3.2.1.52
   H2O + GM2 -> N-Acetyl-D-chondrosamine + GM3  (cytosol)

Lipopolysaccharide biosynthesis
1. Endotoxin Synthesis (lauroyl transferase) (rxn06865), EC 2.3.1.-
   kdo2-lipid iva + Dodecanoyl-ACP -> Lauroyl-KDO2-lipid IV(A) + ACP  (cytosol)

Penicillin and cephalosporin biosynthesis
1. Penicillin hydrolase (rxn07099), EC 3.5.2.6
   H2O + Penam -> H+ + Penicilloic acid  (cytosol)

UREA CYCLE
1. rxn07456, EC 6.3.5.5
   2 ATP + NH3 + H2CO3 -> 2 ADP + Phosphate + H+ + Carbamoylphosphate  (cytosol)

vancomycin resistance I
1. D-Ala-D-Ala dipeptidase (rxn07466), EC 3.4.13.22, 3.4.17.14
   H2O + Ala-Ala <-> 2 D-Alanine  (cytosol)

Biosynthesis of unsaturated fatty acids
1. rxn07573, EC 1.1.1.-
   NADPH + H+ + 3-Oxostearoyl-CoA -> NADP + 3-Hydroxystearoyl-CoA  (cytosol)

Lipoic acid metabolism
1. ATP:lipoate adenylyltransferase (rxn07584), EC 2.7.7.63
   ATP + H+ + Lipoate <-> PPi + Lipoyl-AMP  (cytosol)
2. rxn07585, EC 2.7.7.63
   Lipoyl-AMP + Apoprotein -> AMP + H+ + Protein N6-(lipoyl)lysine  (cytosol)

Tropane, piperidine and pyridine alkaloid biosynthesis
1. (E)-cinnamoyl-CoA:(R)-phenyllactate CoA-transferase (rxn07603), EC 2.8.3.17
   PLCT + (E)-Cinnamoyl-CoA <-> (E)-Cinnamate + (R)-Phenyllactyl-CoA  (cytosol)

Geraniol degradation
1. 7-methyl-3-oxo-6-octenoyl-CoA:acetyl-CoA C-acyltransferase (rxn07880), EC 2.3.1.16
   CoA + 7-Methyl-3-oxo-6-octenoyl-CoA -> Acetyl-CoA + 5-Methylhex-4-enoyl-CoA  (cytosol)
2. 3-methylcrotonyl-CoA:acetyl-CoA C-acyltransferase (rxn07884), EC 2.3.1.16
   CoA + 5-Methyl-3-oxo-4-hexenoyl-CoA -> Acetyl-CoA + Dimethylacryloyl-CoA  (cytosol)

enterobacterial common antigen biosynthesis
1. UDP-N-acetylglucosamine:undecaprenylphosphate N-acetylglucosamine -1-phosphate transferase (rxn08040), EC 2.7.8.33
   UDP-N-acetylglucosamine + Undecaprenylphosphate <-> UMP + Undecaprenyl diphospho N-acetyl-glucosamine  (cytosol)

superpathway of cytosolic glycolysis (plants), pyruvate dehydrogenase and TCA cycle
1. 2-Oxogluterate dehydrogenase (rxn08094), EC 1.2.4.2, 1.8.1.4, 2.3.1.61
   NAD + CoA + 2-Oxoglutarate -> NADH + CO2 + Succinyl-CoA  (cytosol)

superpathway of fatty acid biosynthesis II (plant)
1. enoyl-[acyl-carrier-protein] reductase (NADH) (n-C16:0) (rxn08392), EC 1.3.1.9
   NADH + H+ + (2E)-Hexadecenoyl-[acp] -> NAD + Palmitoyl-ACP  (cytosol)

spermine and spermidine degradation I
1. Spermidine acetyltransferase (rxn09264), EC 2.3.1.57
   Acetyl-CoA + Spermidine -> CoA + H+ + N1-Acetylspermidine  (cytosol)

superpathway of phospholipid biosynthesis I (bacteria)
1. stearoyl-glycerol-3-phosphate O-acyltransferase (rxn10204), EC 2.3.1.15
   Glycerol-3-phosphate + strcoa -> CoA + 1-octadecanoyl-sn-glycerol 3-phosphate  (cytosol)

Flavone and flavonol biosynthesis
1. beta-D-glucuronoside glucuronosohydrolase (rxn11513), EC 3.2.1.31
   H2O + Luteolin 7-O-[beta-D-glucuronosyl-(1->2)-beta-D-glucuronide]-4'-O-beta-D- glucuronide -> Glucuronate + Luteolin 7-O-beta-D-diglucuronide  (cytosol)

1,5-anhydrofructose degradation
1. 1,5-anhydro-D-mannitol:NADP+ oxidoreductase (rxn11728), EC 1.1.1.292
   NADPH + H+ + 1,5-Anhydro-D-fructose -> NADP + 1,5-Anhydro-D-mannitol  (cytosol)

Retinol metabolism
1. retinol: NADP+ oxidoreductase (rxn11890), EC 1.1.1.-, 1.1.1.300
   NADPH + H+ + Retinal -> NADP + Retinol  (cytosol)

sulfide oxidation III (persulfide dioxygenase)
1. S-sulfanylglutathione:oxygen oxidoreductase (rxn14050), EC 1.13.11.18
   H2O + O2 + S-Sulfanylglutathione -> GSH + Sulfite  (cytosol)

Diterpenoid biosynthesis
1. 3beta-hydroxy-9beta-pimara-7,15-diene-19,6beta-olide:NAD+oxidoreductase (rxn14153), EC 1.1.1.295
   NAD + 3beta-Hydroxy-9beta-pimara-7,15-diene-19,6beta-olide -> NADH + H+ + Momilactone A  (cytosol)
2. 3beta-hydroxy-9beta-pimara-7,15-diene-19,6beta-olide:NADP+oxidoreductase (rxn14239), EC 1.1.1.295
   NADP + 3beta-Hydroxy-9beta-pimara-7,15-diene-19,6beta-olide <-> NADPH + H+ + Momilactone A  (cytosol)

ATP biosynthesis
1. ATP synthase (four protons for one ATP) (periplasm) (rxn08173), EC 3.6.3.14, 7.1.2.2
   ADP [cytosol] + Phosphate [cytosol] + 4 H+ [extracellularC] -> H2O [cytosol] + ATP [cytosol] + 3 H+ [cytosol]

L-leucine degradation I
1. 4-Methyl-2-oxopentanoate:NAD+ oxidoreductase (rxn01207_1), EC 1.2.1.25
   ADP + Phosphate + Isovaleryl-CoA -> ATP + CoA + Isovaleric acid  (cytosol)